Organism: Coffea canephora
Source: MapMan bin assignment (PLAZA 5.0)

Genes assigned to this bin (1):
- Cc03_g09140

MapMan bin: Cell cycle organisation > mitosis and meiosis > meiotic recombination > meiotic double strand break initiation > accessory protein (PRD1/MEI1)
Identifier: 13.3.5.2.2
Parent bin: Cell cycle organisation > mitosis and meiosis > meiotic recombination > meiotic double strand break initiation
